Clusters of the STRING functional association network
Organism: Acinetobacter calcoaceticus
Each line gives the genes, then the name.

AQZ80366.1, rplK, rplA, rplJ, rplL, rpsO, infA, rpmG, rpmB, rpmI, rplT, AQZ80787.1, rpmF, rplY, smpB, rpsL, rpsG, fusA, AQZ80853.1, AQZ81139.1, AQZ81677.1, rpsT, rpsF, rpsR, rplI, rpsU, rpsB, AQZ82937.1, rplU, rplM, rpsI, rplQ, rpsD, rpsK, rpsM, rpmJ, secY, rplO, rpmD, rpsE, rplR, rplF, rpsH, rpsN, rplE, rplX, rplN, rpsQ, rpmC, rplP, rpsC, rplV, rpsS, rplB, rplW, rplD, rplC, rpsJ, rpsP, rpmH -> Ribosome
AQZ80622.1, AQZ82294.1, AQZ82619.1, AQZ82621.1, gltA_1 -> Glyoxylate bypass, and Citrate dehydratase activity
gcvH, AQZ81764.1, AQZ81765.1, AQZ81766.1, AQZ81767.1, sucD, sucC, AQZ82908.1, AQZ82909.1, AQZ82910.1, sdhB, sdhA_1, sdhD, AQZ82916.1, AQZ83140.1, AQZ83483.1, AQZ83484.1 -> Citrate cycle (TCA cycle)
gcvH, AQZ81764.1, AQZ81765.1, AQZ81766.1, AQZ81767.1, AQZ82908.1, AQZ82909.1, AQZ82910.1, AQZ83140.1, AQZ83483.1, AQZ83484.1 -> Lipoyl, and Oxidoreductase activity, acting on the aldehyde or oxo group of donors, disulfide as acceptor
gcvH, AQZ82908.1, AQZ82909.1, AQZ82910.1, AQZ83140.1 -> Dihydrolipoyl dehydrogenase activity, and Lipoyl
AQZ80366.1, rplK, rplA, rplJ, rplL, rpsO, rpmG, rpmB, rpmI, rplT, rpmF, rplY, rpsL, rpsG, fusA, AQZ81677.1, rpsT, rpsF, rpsR, rplI, rpsU, rpsB, AQZ82937.1, rplU, rplM, rpsI, rplQ, rpsD, rpsK, rpsM, rpmJ, secY, rplO, rpmD, rpsE, rplR, rplF, rpsH, rpsN, rplE, rplX, rplN, rpsQ, rpmC, rplP, rpsC, rplV, rpsS, rplB, rplW, rplD, rplC, rpsJ, rpsP, rpmH -> Ribosome
sucD, sucC, sdhB, sdhA_1, sdhD, AQZ82916.1 -> Succinate dehydrogenase activity, and Succinyl-CoA synthetase-like
BUM88_00350, AQZ81009.1, AQZ83824.1, AQZ83275.1, AQZ83325.1, AQZ83326.1 -> Glutamate biosynthetic process, and Alpha-helical ferredoxin
AQZ80229.1, AQZ80230.1, AQZ80231.1, AQZ80559.1, ackA, AQZ80638.1, accA, AQZ80993.1, AQZ83752.1, glcB, AQZ81948.1, AQZ81949.1, AQZ82191.1, AQZ82192.1, AQZ83032.1, accD, BUM88_18145, acsA -> Mixed, incl. acyl-CoA biosynthetic process, and NAD-binding of NADP-dependent 3-hydroxyisobutyrate dehydrogenase
AQZ80559.1, ackA, accA, AQZ80993.1, AQZ83752.1, glcB, AQZ82191.1, AQZ82192.1, accD, BUM88_18145, acsA -> acyl-CoA biosynthetic process, and Glyoxylate cycle
AQZ80559.1, ackA, AQZ80993.1, glcB, BUM88_18145, acsA -> acetyl-CoA metabolic process, and Oxidation
rplK, rplA, rplJ, rplL, rpsO, rpmG, rpmB, rpmI, rplT, rpmF, rpsL, rpsG, fusA, rpsT, rpsF, rpsR, rpsU, rpsB, AQZ82937.1, rplU, rplM, rpsI, rplQ, rpsD, rpsK, rpsM, rpmJ, secY, rplO, rpmD, rpsE, rplR, rplF, rpsH, rpsN, rplE, rplX, rplN, rpsQ, rpmC, rplP, rpsC, rplV, rpsS, rplB, rplW, rplD, rplC, rpsJ, rpsP -> Ribosome
accA, AQZ83752.1, AQZ82191.1, AQZ82192.1, accD -> acetyl-CoA carboxylase activity
AQZ80229.1, AQZ80230.1, AQZ80231.1, AQZ80638.1, AQZ81948.1, AQZ81949.1, AQZ83032.1 -> NAD-binding of NADP-dependent 3-hydroxyisobutyrate dehydrogenase, and Thymine metabolic process
rpsO, rpmI, rplT, rpmF, rpsL, rpsG, rpsT, rpsF, rpsR, rpsU, rpsB, AQZ82937.1, rplU, rpsI, rplQ, rpsD, rpsK, rpsM, rpsH, rpsN, rpsQ, rpsJ, rpsP -> Ribosome
pgi, AQZ80194.1, gpmI, AQZ80346.1, tpiA, AQZ80487.1, AQZ80566.1, AQZ80653.1, rpe, prs, AQZ80871.1, AQZ83719.1, AQZ80960.1, AQZ81116.1, AQZ81625.1, pgk, AQZ81650.1, BUM88_08940, AQZ81919.1, eno, rpiA, AQZ82120.1, AQZ82121.1, AQZ82122.1, gdhB, AQZ82219.1, gap, fbp, gdhA, AQZ83927.1 -> Pentose phosphate pathway, and Phosphotransferase system (PTS)
pgi, AQZ80194.1, gpmI, AQZ80346.1, tpiA, AQZ80566.1, rpe, prs, AQZ80871.1, AQZ83719.1, AQZ80960.1, AQZ81116.1, AQZ81625.1, pgk, AQZ81650.1, AQZ81919.1, eno, rpiA, AQZ82219.1, gap, fbp -> Pentose phosphate pathway, and Glycolysis
pgi, gpmI, tpiA, AQZ80566.1, AQZ81116.1, AQZ81625.1, pgk, AQZ81650.1, eno, AQZ82219.1, gap, fbp -> Glycolysis, and Glyceraldehyde-3-phosphate dehydrogenase, type I
tpiA, AQZ81116.1, pgk, AQZ81650.1, gap -> Glyceraldehyde-3-phosphate dehydrogenase, type I, and Glycolysis
rpsO, rpsL, rpsG, rpsF, rpsR, rpsB, rpsI, rpsD, rpsK, rpsM, rpsH, rpsN, rpsQ, rpsJ, rpsP -> Ribosome
rpsO, rpsL, rpsF, rpsR, rpsD, rpsH, rpsQ, rpsJ -> rRNA-binding
AQZ80194.1, AQZ80346.1, prs, AQZ80871.1, AQZ81919.1 -> Phosphomannomutase activity, and Ribose-phosphate pyrophosphokinase
AQZ80487.1, AQZ80653.1, BUM88_08940, AQZ82120.1, AQZ82121.1, AQZ82122.1 -> Phosphotransferase system (PTS)
proA, proC, argD, AQZ81064.1, proC-2, putA, AQZ81635.1, AQZ81751.1, proB, AQZ82755.1, astE, astB, astD, AQZ83273.1, argD-3 -> Arginine and proline metabolism
proA, proC, proC-2, proB, AQZ82755.1 -> Proline biosynthesis
astE, astB, astD, AQZ83273.1, argD-3 -> Arginine metabolism
serC, AQZ83293.1, serA, AQZ83295.1, AQZ83296.1 -> L-threonine transmembrane transporter activity, and L-serine biosynthetic process
AQZ80569.1, AQZ80570.1, AQZ80571.1, rlmN, AQZ80575.1, AQZ80576.1, hisS, AQZ80579.1, bamB, AQZ80582.1, AQZ80583.1, acpP_2, acpM, AQZ83687.1, AQZ80586.1, AQZ80587.1, AQZ83688.1, AQZ80589.1, AQZ80590.1, AQZ83689.1, AQZ80591.1, AQZ80592.1, AQZ80593.1, AQZ80594.1, AQZ80595.1, AQZ80596.1, AQZ80597.1, fabI, AQZ80810.1, bioA, AQZ80812.1, bioC, bioD, AQZ80818.1, AQZ83708.1, AQZ80819.1, AQZ80821.1, AQZ80822.1, acpP, AQZ80849.1, AQZ81146.1, fabH, BUM88_07470, mdcC, AQZ81459.1, AQZ81460.1, AQZ81461.1, AQZ81462.1, AQZ81463.1, AQZ81464.1, AQZ81465.1, bioB -> Mixed, incl. Monocarboxylic acid biosynthetic process, and Tetratricopeptide-like helical domain superfamily
AQZ80569.1, AQZ80570.1, AQZ80571.1, rlmN, AQZ80575.1, AQZ80576.1, hisS, AQZ80579.1, bamB, AQZ80582.1, AQZ80583.1, acpP_2, acpM, AQZ83687.1, AQZ80586.1, AQZ80587.1, AQZ83688.1, AQZ80589.1, AQZ80590.1, AQZ83689.1, AQZ80591.1, AQZ80592.1, AQZ80593.1, AQZ80594.1, AQZ80595.1, AQZ80596.1, AQZ80597.1, fabI, AQZ80810.1, bioA, AQZ80812.1, bioC, bioD, AQZ80818.1, AQZ83708.1, AQZ80819.1, AQZ80821.1, AQZ80822.1, acpP, AQZ80849.1, AQZ81146.1, fabH, bioB -> Mixed, incl. Biotin metabolism, and Fatty acid biosynthetic process
AQZ80569.1, AQZ80570.1, AQZ80571.1, rlmN, AQZ80575.1, AQZ80576.1, hisS, AQZ80579.1, bamB, AQZ80582.1, AQZ80583.1, acpP_2, acpM, AQZ83687.1, AQZ80586.1, AQZ80587.1, AQZ83688.1, AQZ80589.1, AQZ80590.1, AQZ83689.1, AQZ80591.1, AQZ80592.1, AQZ80593.1, AQZ80594.1, AQZ80595.1, AQZ80596.1, AQZ80597.1 -> Mostly uncharacterized, incl. Beta-ketoacyl synthase, N-terminal, and Biosynthesis of various secondary metabolites - part 2
AQZ80582.1, AQZ80583.1, acpP_2, acpM, AQZ83687.1, AQZ80586.1, AQZ80587.1, AQZ83688.1, AQZ83689.1, AQZ80591.1, AQZ80593.1, AQZ80594.1, AQZ80595.1, AQZ80596.1, AQZ80597.1 -> Mixed, incl. Beta-ketoacyl synthase, N-terminal, and Biosynthesis of various secondary metabolites - part 2
AQZ80582.1, AQZ83689.1, AQZ80591.1, AQZ80593.1, AQZ80594.1, AQZ80595.1, AQZ80596.1, AQZ80597.1 -> Mixed, incl. Beta-ketoacyl synthase, N-terminal, and Toxin biosynthetic process
AQZ80583.1, acpP_2, acpM, AQZ83687.1, AQZ80586.1 -> Biosynthesis of various secondary metabolites - part 2, and Intracellular septation protein A
AQZ80575.1, AQZ80576.1, hisS, AQZ80579.1, bamB -> Mixed, incl. Tetratricopeptide repeats, and WD40/YVTN repeat-like-containing domain superfamily
fabI, AQZ80810.1, bioA, AQZ80812.1, bioC, bioD, AQZ80818.1, AQZ83708.1, AQZ80819.1, AQZ80821.1, AQZ80822.1, acpP, AQZ80849.1, AQZ81146.1, fabH, bioB -> Biotin metabolism, and Acyl transferase
fabI, AQZ80810.1, AQZ80818.1, AQZ83708.1, AQZ80819.1, AQZ80821.1, AQZ80822.1, acpP, AQZ80849.1, AQZ81146.1, fabH -> Mixed, incl. Fatty acid synthase activity, and Telomere recombination
rpsG, rpsB, rpsI, rpsK, rpsM, rpsN, rpsP -> Mixed, incl. Small ribosomal subunit, and Ribosomal protein S13-like, H2TH
fabI, AQZ80810.1, AQZ80821.1, AQZ80822.1, acpP, AQZ80849.1 -> Fatty acid biosynthesis, and Acyl transferase
bioA, AQZ80812.1, bioC, bioD, bioB -> Biotin biosynthesis
BUM88_07470, mdcC, AQZ81459.1, AQZ81460.1, AQZ81461.1, AQZ81462.1 -> Mixed, incl. acetyl-CoA carboxylase activity, and Acyl transferase
